Lipoprotein biosynthesis (signal peptide cleavage) in Kribbella flavida DSM 17836

Class: Protein modification. Proteins placed by automatic annotation (unreviewed entries).

Other members. Genes: lspA (Kfla_2897, D2Q0H0)
